L-kynurenine degradation in Pontivivens marinum

Class: Amino-acid degradation. Proteins placed by automatic annotation (unreviewed entries).

Sub-pathway: L-alanine and anthranilate from L-kynurenine
Step 1 of 1: kynureninase (EC 3.7.1.3). Genes: kynU (SAMN06273572_10759, A0A2C9CUW5)
  L-kynurenine + H2O = anthranilate + L-alanine + H(+) [RHEA:16813]
  3-hydroxy-L-kynurenine + H2O = 3-hydroxyanthranilate + L-alanine + H(+) [RHEA:25143]
